Quorum sensing - Bartonella vinsonii subsp. berkhoffii
KEGG pathway bvn02024
Organism: Bartonella vinsonii subsp. berkhoffii (Prokaryotes > Bacteria > Alphaproteobacteria > Bartonella)
The steps and any description are KEGG's general ones. This genome's genes are matched to them by orthology.
Class: Cellular Processes > Cellular community - prokaryotes

Genes
  hfq (BVwin_08220): host factor-I protein [K03666]
  BVwin_03970: 2-dehydro-3-deoxyphosphoheptonatealdolase [K01626; EC 2.5.1.54]
  trbB (BVwin_02610): P-type conjugative transfer ATPase TrbB [K20527; EC 7.4.2.8]
  trbC (BVwin_02620): conjugal transfer protein TrbC [K20528]
  trbD (BVwin_02630): conjugal transfer protein TrbD [K20529]
  trbE (BVwin_02650): conjugal transfer protein TrbE [K20530; EC 7.4.2.8]
  trbJ (BVwin_02660): P-type conjugative transfer protein TrbJ [K20266]
  BVwin_13530: hypothetical protein [K20267]
  livJ (BVwin_06950): branched chain amino acid ABC transporter periplasmic ligand-binding protein [K01999]
  livH (BVwin_06940): branched-chain amino acid transport system permease protein [K01997]
  livM (BVwin_06930): branched-chain amino acid transport system permease protein [K01998]
  livG (BVwin_06920): branched-chain amino acid transport system ATP-binding protein [K01995]
  livF (BVwin_06910): branched-chain amino acid transport system ATP-binding protein [K01996]
  zur (BVwin_11570): transcriptional regulator [K09823]
  ribD (BVwin_08150): riboflavin biosynthesis protein RibD [K11752; EC 3.5.4.26, 1.1.1.193]
  dppA (BVwin_10480): ABC dipeptide transporter, substrate-binding subunit DppA [K02035]
  BVwin_10490: ABC transporter, periplasmic oligopeptide-binding protein [K02035]
  BVwin_10520: ABC transporter, periplasmic oligopeptide-binding protein [K02035]
  dppB (BVwin_10470): ABC dipeptide transporter, inner membrane subunit DppB [K02033]
  dppC (BVwin_10460): ABC dipeptide transporter, permease protein DppC [K02034]
  dppD (BVwin_10450): dipeptide ABC transporter, ATP-binding protein [K02031]
  dppF (BVwin_10440): dipeptide ABC transporter, ATP-binding protein [K02032]
  yidC (BVwin_10660): putative inner membrane protein translocase component YidC [K03217]
  secDF (BVwin_05680): bifunctional preprotein translocase subunit SecD/SecF [K12257]
  secE (BVwin_05380): preprotein translocase subunit SecE [K03073]
  secG (BVwin_05070): preprotein translocase subunit SecG [K03075]
  secY (BVwin_09060): preprotein translocase subunit SecY [K03076]
  yajC (BVwin_05020): preprotein translocase subunit YajC [K03210]
  secA (BVwin_01790): preprotein translocase subunit SecA [K03070; EC 7.4.2.8]
  ftsY (BVwin_15170): cell division protein FtsY [K03110]
  secB (BVwin_00920): preprotein translocase subunit SecB [K03071]
  ffh (BVwin_14530): signal recognition particle subunit SRP54 [K03106; EC 3.6.5.4]
  vblB2 (BVwin_05990): type IV secretion protein VblB2 [K20528]
